Organism: Mus musculus (translated from human by orthology)

Regulation collected from pathway and interaction resources:
- Foxp3 (Forkhead box protein P3) regulates transcription of [this gene product] [HTRIdb; PMID 20554955]
- Binding partners, no direction known: Dnaaf10 [HINT, IntAct, SPIKE; PMID 18538670, 33961781]; Hsp90aa1 [DIP, HINT, IntAct, Lit-BM-17; PMID 24794838, 21360678, 30033218, 35271311, 25036637, 19875381]; Hsp90ab1 [DIP, HINT; PMID 24794838, 35271311]; Ikbkg [BioGRID, InnateDB, Lit-BM-17; PMID 21184742, 20098747]; Pfdn2 [HINT, IntAct, Lit-BM-17; PMID 33961781, 25036637, 17643375, 19450687]; Polr3a [HINT, Lit-BM-17; PMID 33961781, 17643375, 25036637]; Ruvbl2 [BioGRID, HINT; PMID 19180575, 29662061, 33961781, 35271311]; Uri1 [HINT, IntAct, Lit-BM-17; PMID 33961781, 25036637, 17643375, 19450687]; Uxt [HINT, IntAct, Lit-BM-17; PMID 33961781, 25036637, 17643375, 19450687]

Target: Rpap3
Identifier: Q9D706
Protein name: RNA polymerase II-associated protein 3